Beta-glucuronidase (CG15117, UniProt Q7K173)

Organism: Drosophila melanogaster
EC: 3.2.1.31

Function
Plays an important role in the degradation of dermatan and keratan sulfates.

Reactions catalysed
Bilirubin diglucuronide + Water => Urobilinogen + Alcohol
SN-38 Glucuronide + Water => SN-38 + D-Glucuronic acid